Organism: Ricinus communis
Source: PlantRegMap
Method: promoter scan with the factor's binding motif, no further support

Genes with the motif in their promoter (349):
27467.t000005 27561.t000013 27561.t000015 27586.t000002 27613.t000001 27622.t000007 27751.t000007 27791.t000002 27798.t000008 27894.t000001 27894.t000017 27953.t000003 27956.t000018 27970.t000002 28098.t000001 28152.t000013 28152.t000023 28152.t000044 28153.t000007 28166.t000032 28180.t000016 28226.t000010 28226.t000047 28320.t000070 28327.t000013
28392.t000001 28470.t000009 28470.t000019 28507.t000006 28507.t000007 28582.t000006 28582.t000012 28589.t000001 28623.t000004 28644.t000011 28660.t000008 28677.t000002 28738.t000003 28752.t000007 28842.t000056 28859.t000003 28909.t000002 28966.t000003 29005.t000014 29172.t000007 29222.t000004 29222.t000012 29235.t000007 29405.t000002 29462.t000009
29601.t000018 29603.t000001 29625.t000043 29625.t000044 29626.t000004 29626.t000005 29628.t000016 29628.t000029 29628.t000035 29631.t000057 29633.t000015 29638.t000007 29640.t000014 29642.t000007 29643.t000019 29646.t000023 29647.t000029 29648.t000004 29648.t000005 29648.t000033 29648.t000051 29651.t000015 29654.t000006 29656.t000009 29656.t000010
29661.t000029 29666.t000004 29666.t000063 29669.t000016 29670.t000006 29673.t000039 29676.t000093 29679.t000002 29682.t000009 29682.t000015 29684.t000021 29686.t000013 29687.t000004 29693.t000019 29693.t000022 29693.t000029 29693.t000053 29700.t000002 29700.t000009 29703.t000060 29705.t000015 29705.t000024 29706.t000056 29709.t000066 29720.t000004
29724.t000032 29726.t000039 29726.t000063 29726.t000071 29726.t000084 29726.t000129 29726.t000148 29726.t000180 29726.t000198 29726.t000204 29726.t000234 29728.t000026 29729.t000026 29729.t000087 29732.t000006 29736.t000019 29736.t000038 29736.t000051 29737.t000015 29739.t000102 29739.t000127 29739.t000136 29742.t000058 29747.t000042 29748.t000005
29749.t000005 29751.t000014 29751.t000076 29751.t000078 29757.t000033 29758.t000039 29765.t000002 29770.t000002 29772.t000005 29776.t000021 29780.t000026 29785.t000037 29790.t000031 29794.t000045 29794.t000110 29794.t000185 29797.t000007 29801.t000148 29804.t000076 29811.t000022 29812.t000002 29812.t000013 29813.t000004 29818.t000011 29822.t000015
29822.t000051 29822.t000107 29822.t000155 29825.t000018 29827.t000079 29828.t000001 29830.t000050 29830.t000087 29836.t000005 29837.t000001 29838.t000048 29838.t000059 29839.t000018 29841.t000035 29841.t000039 29841.t000137 29842.t000117 29844.t000023 29844.t000160 29848.t000031 29848.t000123 29848.t000194 29859.t000003 29864.t000002 29869.t000059
29876.t000014 29876.t000017 29883.t000060 29883.t000098 29885.t000007 29888.t000006 29889.t000076 29889.t000093 29900.t000050 29900.t000070 29904.t000002 29904.t000100 29904.t000175 29905.t000013 29907.t000004 29907.t000021 29908.t000079 29908.t000194 29912.t000182 29929.t000118 29929.t000133 29929.t000176 29929.t000182 29929.t000243 29929.t000262
29929.t000285 29933.t000017 29939.t000021 29940.t000007 29948.t000021 29958.t000010 29970.t000018 29970.t000041 29973.t000024 29983.t000061 29983.t000153 29986.t000041 29988.t000006 29992.t000040 30005.t000043 30005.t000045 30006.t000008 30010.t000026 30015.t000003 30024.t000022 30024.t000036 30025.t000028 30026.t000026 30032.t000023 30032.t000024
30039.t000012 30045.t000001 30048.t000001 30054.t000037 30055.t000004 30055.t000045 30055.t000088 30059.t000007 30060.t000023 30060.t000024 30063.t000033 30068.t000115 30073.t000002 30073.t000006 30073.t000015 30073.t000081 30073.t000096 30073.t000116 30075.t000039 30076.t000009 30076.t000043 30076.t000083 30076.t000155 30078.t000099 30094.t000020
30100.t000002 30100.t000004 30106.t000003 30110.t000001 30110.t000005 30111.t000034 30111.t000043 30114.t000001 30119.t000005 30125.t000004 30128.t000034 30128.t000069 30128.t000257 30128.t000272 30128.t000321 30128.t000427 30128.t000433 30128.t000466 30128.t000469 30128.t000484 30131.t000306 30136.t000026 30136.t000047 30138.t000004 30138.t000007
30138.t000162 30138.t000211 30138.t000222 30146.t000111 30146.t000119 30147.t000037 30147.t000137 30147.t000145 30147.t000178 30147.t000250 30147.t000439 30147.t000440 30147.t000698 30147.t000779 30148.t000047 30148.t000064 30148.t000087 30152.t000006 30155.t000016 30155.t000049 30156.t000047 30169.t000024 30169.t000181 30169.t000220 30169.t000413
30170.t000045 30170.t000105 30170.t000153 30170.t000158 30170.t000168 30170.t000193 30170.t000244 30170.t000301 30170.t000345 30170.t000532 30170.t000557 30170.t000585 30170.t000618 30170.t000669 30170.t000670 30170.t000719 30174.t000005 30174.t000463 30180.t000012 30183.t000020 30185.t000023 30189.t000033 30189.t000034 30190.t000348 30190.t000398
30190.t000428 30190.t000578 30198.t000034 30198.t000035 30204.t000081 30204.t000087 30206.t000028 30213.t000005 30223.t000004 30225.t000030 31177.t000001 31708.t000001 32740.t000001 32740.t000002 33124.t000001 34403.t000001 36953.t000001 40207.t000001 42640.t000001 44445.t000001 44904.t000002 46562.t000001 47060.t000001 56651.t000002

Regulon: 30128.t000013 targets
